# Fructose and mannose metabolism - Trinickia caryophylli
KEGG pathway tcar00051
Organism: Trinickia caryophylli (Prokaryotes > Bacteria > Betaproteobacteria > Trinickia)
The steps and any description are KEGG's general ones. This genome's genes are matched to them by orthology.
Class: Metabolism > Carbohydrate metabolism

[GDP-Man biosynthesis, Fru-6P => GDP-Man (module M01000, complete in this genome)]
1) D-Fructose 6-phosphate <=> D-Mannose 6-phosphate. D-Mannose 6-phosphate <=> D-Fructose 6-phosphate (R00772, EC 5.3.1.8). Catalysed by mannose-1-phosphate guanylyltransferase / mannose-6-phosphate isomerase: U0034_05400, U0034_26475.
2) D-Mannose 6-phosphate <=> D-Mannose 1-phosphate (R01818, EC 5.4.2.8). Catalysed by phosphomannomutase / phosphoglucomutase: U0034_04975.
3) D-Mannose 1-phosphate => GDP-mannose. GTP + D-Mannose 1-phosphate <=> Diphosphate + GDP-mannose (R00885, EC 2.7.7.13). Catalysed by mannose-1-phosphate guanylyltransferase / mannose-6-phosphate isomerase: U0034_05400, U0034_26475.

[GDP-6-deoxy-Tal biosynthesis, GDP-Man => GDP-6-deoxy-Tal (module M01019, complete in this genome)]
1) GDP-mannose => GDP-4-dehydro-6-deoxy-D-mannose. GDP-mannose <=> GDP-4-dehydro-6-deoxy-D-mannose + H2O (R00888, EC 4.2.1.47). Catalysed by GDPmannose 4,6-dehydratase: gmd (U0034_05380), gmd (U0034_25360).
2) GDP-4-dehydro-6-deoxy-D-mannose => GDP-6-deoxy-D-talose. GDP-6-deoxy-D-talose + NAD+ <=> GDP-4-dehydro-6-deoxy-D-mannose + NADH + H+ (R03396, EC 1.1.1.135). Catalysed by GDP-6-deoxy-D-talose 4-dehydrogenase: U0034_25365. Alternatively: GDP-6-deoxy-D-talose + NADP+ <=> GDP-4-dehydro-6-deoxy-D-mannose + NADPH + H+ (R03398, EC 1.1.1.135). Catalysed by GDP-6-deoxy-D-talose 4-dehydrogenase: U0034_25365.

[Further reactions]
GDP-4-dehydro-6-deoxy-D-mannose => GDP-L-fucose. GDP-L-fucose + NADP+ <=> GDP-4-dehydro-6-deoxy-D-mannose + NADPH + H+ (R05692, EC 1.1.1.271). Catalysed by GDP-L-fucose synthase: U0034_03675, U0034_05375.
D-Fructose => D-Fructose 6-phosphate. ATP + D-Fructose <=> ADP + D-Fructose 6-phosphate (R00760, EC 2.7.1.4). Catalysed by fructokinase: U0034_11410.
D-Fructose 6-phosphate => D-Fructose 1,6-bisphosphate. ATP + D-Fructose 6-phosphate <=> ADP + D-Fructose 1,6-bisphosphate (R00756, EC 2.7.1.11). Catalysed by 6-phosphofructokinase 2: U0034_21615.
D-Fructose 1,6-bisphosphate => D-Fructose 6-phosphate. D-Fructose 1,6-bisphosphate + H2O <=> D-Fructose 6-phosphate + Orthophosphate (R00762, EC 3.1.3.11). Catalysed by fructose-1,6-bisphosphatase I / sedoheptulose-1,7-bisphosphatase: U0034_17470; fructose-1,6-bisphosphatase I: U0034_04205.
D-Fructose 1,6-bisphosphate <=> D-Glyceraldehyde 3-phosphate. D-Fructose 1,6-bisphosphate <=> Glycerone phosphate + D-Glyceraldehyde 3-phosphate (R01068, EC 4.1.2.13). Catalysed by fructose-bisphosphate aldolase, class I: U0034_08450; fructose-bisphosphate aldolase, class II: fba (U0034_13330), fba (U0034_17485).
D-Glyceraldehyde 3-phosphate <=> Glycerone phosphate (R01015, EC 5.3.1.1). Catalysed by triosephosphate isomerase (TIM): tpiA (U0034_15415).
D-Fructose 1-phosphate <=> Glycerone phosphate + D-Glyceraldehyde (R02568, EC 4.1.2.13). Catalysed by fructose-bisphosphate aldolase, class I: U0034_08450; fructose-bisphosphate aldolase, class II: fba.
D-Mannose => D-Mannose 6-phosphate. Protein N(pi)-phospho-L-histidine + D-Mannose <=> Protein histidine + D-Mannose 6-phosphate (R02630, EC 2.7.1.191). Catalysed by mannose PTS system EIIA component: U0034_11885.
Fructan => D-Fructose. Fructan(n+1) + H2O <=> D-Fructose + Fructan(n) (R00879, EC 3.2.1.80). Catalysed by fructan beta-fructosidase: U0034_10430.
L-Rhamnofuranose => L-Rhamnono-1,4-lactone. L-Rhamnofuranose + NAD+ <=> L-Rhamnono-1,4-lactone + NADH + H+ (R03942, EC 1.1.1.173). Catalysed by L-rhamnose 1-dehydrogenase: U0034_23330.
L-Rhamnonate => 2-Dehydro-3-deoxy-L-rhamnonate. L-Rhamnonate <=> 2-Dehydro-3-deoxy-L-rhamnonate + H2O (R03774, EC 4.2.1.90). Catalysed by L-rhamnonate dehydratase: rhmD (U0034_23335).
2-Dehydro-3-deoxy-L-rhamnonate => 2,4-Diketo-3-deoxy-L-fuconate. 2-Dehydro-3-deoxy-L-rhamnonate + NAD+ <=> 2,4-Diketo-3-deoxy-L-fuconate + NADH + H+ (R11339, EC 1.1.1.401). Catalysed by 2-dehydro-3-deoxy-L-rhamnonate dehydrogenase (NAD+): U0034_23345.
L-Sorbose => D-Sorbitol. D-Sorbitol + FAD <=> FADH2 + L-Sorbose (R02925, EC 1.1.99.21). Catalysed by D-sorbitol/glycerol dehydrogenase (acceptor) large subunit: U0034_13500.
D-Sorbitol <=> D-Fructose. D-Sorbitol + NAD+ <=> D-Fructose + NADH + H+ (R00875, EC 1.1.1.-). Catalysed by galactitol 2-dehydrogenase / sorbitol dehydrogenase: U0034_13500.
L-Fucose => L-Fucono-1,5-lactone. L-Fucose + NAD+ <=> L-Fucono-1,5-lactone + NADH + H+ (R08926, EC 1.1.1.122). Catalysed by D-threo-aldose 1-dehydrogenase: U0034_03120.
L-Fucono-1,5-lactone => L-Fuconate. L-Fucono-1,5-lactone + H2O <=> L-Fuconate (R10689, EC 3.1.1.120). Catalysed by L-fucono-1,5-lactonase: U0034_00810.
2-Dehydro-3-deoxy-L-fuconate => 2,4-Diketo-3-deoxy-L-fuconate. 2-Dehydro-3-deoxy-L-fuconate + NAD+ <=> 2,4-Diketo-3-deoxy-L-fuconate + NADH + H+ (R10690, EC 1.1.1.434). Catalysed by 2-dehydro-3-deoxy-L-fuconate 4-dehydrogenase: U0034_00805.
L-Rhamnose => L-Rhamnono-1,4-lactone. L-Rhamnose + NADP+ <=> L-Rhamnono-1,4-lactone + NADPH + H+ (R10788, EC 1.1.1.377, 1.1.1.378). Catalysed by L-rhamnose 1-dehydrogenase: U0034_23330.
L-Rhamnose => L-Rhamnono-1,4-lactone. L-Rhamnose + NAD+ <=> L-Rhamnono-1,4-lactone + NADH + H+ (R10995, EC 1.1.1.378). Catalysed by L-rhamnose 1-dehydrogenase: U0034_23330.
Mannitol <=> D-Fructose. Mannitol + NAD+ <=> D-Fructose + NADH + H+ (R00868, EC 1.1.1.11). Catalysed by D-arabinitol 4-dehydrogenase: dalD (U0034_13620).

[Compounds on the reference map, across all species]
D-Fructose 6-phosphate; D-Fructose; GDP-mannose; Glycerone phosphate; D-Glyceraldehyde 3-phosphate; D-Mannose; (S)-Lactate; L-Sorbose; alpha-D-Glucose; D-Mannose 6-phosphate; GDP-L-fucose; D-Fructose 1,6-bisphosphate; Mannitol; (S)-Lactaldehyde; Mannan; L-Rhamnose; D-Glyceraldehyde; D-Mannose 1-phosphate; D-Mannitol 1-phosphate; beta-D-Fructose 2,6-bisphosphate; D-Sorbitol; L-Rhamnulose; GDP-D-mannuronate; L-Fucose; D-Fructose 1-phosphate; Sorbitol 6-phosphate; L-Fuculose 1-phosphate; L-Rhamnulose 1-phosphate; GDP-4-dehydro-6-deoxy-D-mannose; Fructan; D-Allose; L-Fuconate; L-Fuculose; (Alginate)n; L-Rhamnonate; L-Rhamnofuranose; 1,4-beta-D-Mannan; Sorbose 1-phosphate; D-Allose 6-phosphate; GDP-6-deoxy-D-talose; L-Fucose 1-phosphate; L-Rhamnono-1,4-lactone; GDP-6-deoxy-D-mannose; beta-D-Fructose 2-phosphate; 2-Dehydro-3-deoxy-L-fuconate; 2-Dehydro-3-deoxy-L-rhamnonate; (beta-D-Mannuronate)n; Oligouronide with 4-deoxy-alpha-L-erythro-hex-4-enopyranuronosyl group; ADP-mannose; 2-(alpha-D-Mannosyl)-3-phosphoglycerate; 2-O-(alpha-D-Mannosyl)-D-glycerate; L-Fucono-1,5-lactone; D-Allulose 6-phosphate; 2,4-Diketo-3-deoxy-L-fuconate; beta-L-Fucopyranose

[Modules complete in this genome]
GDP-L-Fuc biosynthesis, GDP-Man => GDP-L-Fuc (M01016)
GDP-Man biosynthesis, Fru-6P => GDP-Man (M01000)
GDP-6-deoxy-Tal biosynthesis, GDP-Man => GDP-6-deoxy-Tal (M01019)

[Related pathways]
Glycolysis / Gluconeogenesis; Galactose metabolism; Ascorbate and aldarate metabolism; Amino sugar and nucleotide sugar metabolism; Pyruvate metabolism
